(R)-pantothenate biosynthesis in Antarcticimicrobium luteum

Class: Cofactor biosynthesis. Proteins placed by automatic annotation (unreviewed entries).

Sub-pathway: (R)-pantoate from 3-methyl-2-oxobutanoate
Step 1 of 2: 3-methyl-2-oxobutanoate hydroxymethyltransferase (EC 2.1.2.11). Genes: panB (E1832_04340, A0A4R5VF17)
  (6R)-5,10-methylene-5,6,7,8-tetrahydrofolate + 3-methyl-2-oxobutanoate + H2O = 2-dehydropantoate + (6S)-5,6,7,8-tetrahydrofolate [RHEA:11824]
Step 2 of 2: 2-dehydropantoate 2-reductase (EC 1.1.1.169). Genes: E1832_18855 (A0A4R5UT34)
  (R)-pantoate + NADP(+) = 2-dehydropantoate + NADPH + H(+) [RHEA:16233]

Sub-pathway: (R)-pantothenate from (R)-pantoate and beta-alanine
Step 1 of 1: pantoate--beta-alanine ligase (AMP-forming) (EC 6.3.2.1). Genes: panC (E1832_04345, A0A4R5VF00)
  (R)-pantoate + beta-alanine + ATP = (R)-pantothenate + AMP + diphosphate + H(+) [RHEA:10912]
